One subsystem of EMBL GEMs Bacillus aidingensis DSM 18341, a genome-scale metabolic model of Bacillus aidingensis DSM 18341: 7 reactions and 9 genes.
The model file names no subsystems; reactions are grouped by the subsystem or pathway that their identifiers have in BiGG, VMH, KEGG or MetaCyc, so a group may be only a fragment of its pathway.

- Allantoate + H2O ⇌ (-)-Ureidoglycolate + Urea in the cytosol. Allantoate amidinohydrolase  reversible (EC 3.5.3.4), encoded by WP_026702563.1.
- H2O + L-Histidinol phosphate → L-Histidinol + Phosphate in the cytosol. Histidinol-phosphatase (EC 3.1.3.15), encoded by WP_026702068.1 or WP_035710978.1.
- H2O + L-Histidinol + 2 NAD+ → 3 H+ + L-Histidine + 2 NADH in the cytosol. Histidinol dehydrogenase (EC 1.1.1.23), encoded by WP_026700627.1 or WP_026700698.1.
- 1-(5-Phosphoribosyl)-5-[(5-phosphoribosylamino)methylideneamino]imidazole-4-carboxamide ⇌ 5-[(5-phospho-1-deoxyribulos-1-ylamino)methylideneamino]-1-(5-phosphoribosyl)imidazole-4-carboxamide in the cytosol. 1-(5-phosphoribosyl)-5-[(5-phosphoribosylamino)methylideneamino)imidazole-4-carboxamide isomerase (EC 5.3.1.16), encoded by WP_026700695.1.
- ATP + Alpha-D-Ribose 5-phosphate ⇌ AMP + H+ + 5-Phospho-alpha-D-ribose 1-diphosphate in the cytosol. Phosphoribosylpyrophosphate synthetase (EC 2.7.6.1), encoded by WP_026702341.1.
- ATP + 5-Phospho-alpha-D-ribose 1-diphosphate → Diphosphate + 1-(5-Phosphoribosyl)-ATP in the cytosol. ATP phosphoribosyltransferase (EC 2.4.2.17), encoded by WP_026700699.1.
- H2O + 1-(5-Phosphoribosyl)-ATP → H+ + Diphosphate + 1-(5-Phosphoribosyl)-AMP in the cytosol. Phosphoribosyl-ATP pyrophosphatase (EC 3.6.1.31), encoded by WP_026700693.1.

Genes: WP_026702563.1, WP_026700699.1, WP_026700627.1, WP_026700698.1, WP_026702068.1, WP_035710978.1, WP_026700693.1, WP_026700695.1, WP_026702341.1

Subsystem: Histidine metabolism